Propanoate metabolism - Syntrophus buswellii
KEGG pathway sbus00640
Organism: Syntrophus buswellii (Prokaryotes > Bacteria > Thermodesulfobacteriota > Syntrophus)
Genes are placed on KEGG's reference pathway by orthology. The organism may not use every step.
Only part of this genome's gene assignments is listed here.
Class: Metabolism > Carbohydrate metabolism

Reactions:
- Propanoyl-CoA <=> Propionyladenylate. Propionyladenylate + CoA <=> AMP + Propanoyl-CoA (R00926, EC 6.2.1.1). Catalysed by acetyl-CoA synthetase: acs (ACJ77P_12525), acs (ACJ77P_13540).
- Propionyladenylate <=> Propanoate. ATP + Propanoate <=> Diphosphate + Propionyladenylate (R01354, EC 6.2.1.1). Catalysed by acetyl-CoA synthetase: acs.
- Propanoate <=> Propanoyl-CoA. ATP + Propanoate + CoA <=> ADP + Orthophosphate + Propanoyl-CoA (R00920, EC 6.2.1.13). Catalysed by acetate---CoA ligase (ADP-forming) subunit alpha: ACJ77P_01710, ACJ77P_07430; acetate---CoA ligase (ADP-forming): ACJ77P_03935.
- Propanoyl-CoA => 2-Oxobutanoate. 2 Oxidized ferredoxin + 2-Oxobutanoate + CoA <=> 2 Reduced ferredoxin + Propanoyl-CoA + CO2 + 2 H+ (R01199, EC 1.2.7.1). Catalysed by 2-oxoisovalerate/pyruvate ferredoxin oxidoreductase gamma subunit: ACJ77P_00470.
- Succinate <=> Succinyl-CoA. ATP + Succinate + CoA <=> ADP + Orthophosphate + Succinyl-CoA (R00405, EC 6.2.1.5). Catalysed by succinyl-CoA synthetase alpha subunit: sucD (ACJ77P_06215).
